A KEGG organism pathway
Organism: Exiguobacterium acetylicum (Prokaryotes > Bacteria > Bacilli > Exiguobacterium)
Projected from a reference pathway through KEGG orthologs, so not all of it need apply to this organism.

## Reaction sequence 1
1. GTP => 2,5-Diamino-6-(5-phospho-D-ribosylamino)pyrimidin-4(3H)-one. GTP + 4 H2O <=> Formate + 2,5-Diamino-6-(5-phospho-D-ribosylamino)pyrimidin-4(3H)-one + 2 Orthophosphate (R00425, EC 3.5.4.25). Catalysed by 3,4-dihydroxy 2-butanone 4-phosphate synthase / GTP cyclohydrolase II: KKI46_14695.
2. 2,5-Diamino-6-(5-phospho-D-ribosylamino)pyrimidin-4(3H)-one => 5-Amino-6-(5'-phosphoribosylamino)uracil. 2,5-Diamino-6-(5-phospho-D-ribosylamino)pyrimidin-4(3H)-one + H2O <=> 5-Amino-6-(5'-phosphoribosylamino)uracil + Ammonia (R03459, EC 3.5.4.26). Catalysed by diaminohydroxyphosphoribosylaminopyrimidine deaminase / 5-amino-6-(5-phosphoribosylamino)uracil reductase: ribD (KKI46_14705).
3. 5-Amino-6-(5'-phosphoribosylamino)uracil => 5-Amino-6-(5'-phospho-D-ribitylamino)uracil. 5-Amino-6-(5'-phospho-D-ribitylamino)uracil + NADP+ <=> 5-Amino-6-(5'-phosphoribosylamino)uracil + NADPH + H+ (R03458, EC 1.1.1.193). Catalysed by diaminohydroxyphosphoribosylaminopyrimidine deaminase / 5-amino-6-(5-phosphoribosylamino)uracil reductase: ribD.
4. 5-Amino-6-(5'-phospho-D-ribitylamino)uracil => 5-Amino-6-(1-D-ribitylamino)uracil. 5-Amino-6-(5'-phospho-D-ribitylamino)uracil + H2O <=> 5-Amino-6-(1-D-ribitylamino)uracil + Orthophosphate (R07280, EC 3.1.3.104). Catalysed by 5-amino-6-(5-phospho-D-ribitylamino)uracil phosphatase: KKI46_04190.
5. New starting compound: D-Ribulose 5-phosphate => L-3,4-Dihydroxybutan-2-one 4-phosphate. D-Ribulose 5-phosphate <=> L-3,4-Dihydroxybutan-2-one 4-phosphate + Formate (R07281, EC 4.1.99.12). Catalysed by 3,4-dihydroxy 2-butanone 4-phosphate synthase / GTP cyclohydrolase II: KKI46_14695.
6. 5-Amino-6-(1-D-ribitylamino)uracil + L-3,4-Dihydroxybutan-2-one 4-phosphate => 6,7-Dimethyl-8-(D-ribityl)lumazine. 5-Amino-6-(1-D-ribitylamino)uracil + L-3,4-Dihydroxybutan-2-one 4-phosphate <=> 6,7-Dimethyl-8-(D-ribityl)lumazine + 2 H2O + Orthophosphate (R04457, EC 2.5.1.78). Catalysed by 6,7-dimethyl-8-ribityllumazine synthase: ribE (KKI46_14690).
7. 6,7-Dimethyl-8-(D-ribityl)lumazine => Riboflavin. 2 6,7-Dimethyl-8-(D-ribityl)lumazine <=> Riboflavin + 5-Amino-6-(1-D-ribitylamino)uracil (R00066, EC 2.5.1.9). Catalysed by riboflavin synthase: ribE (KKI46_14700).
8. Riboflavin => FMN. ATP + Riboflavin <=> ADP + FMN (R00549, EC 2.7.1.26). Catalysed by riboflavin kinase / FMN adenylyltransferase: KKI46_10330.
9. FMN => FAD. ATP + FMN <=> Diphosphate + FAD (R00161, EC 2.7.7.2). Catalysed by riboflavin kinase / FMN adenylyltransferase: KKI46_10330.

## Further reactions
  FMN => Reduced FMN. Reduced FMN + NADP+ <=> FMN + NADPH + H+ (R05706, EC 1.5.1.38). Catalysed by FMN reductase (NADPH): nfsA (KKI46_03135).
  Dimethylallyl diphosphate => Dimethylallyl phosphate. Dimethylallyl diphosphate + H2O <=> Dimethylallyl phosphate + Orthophosphate (R12896, EC 3.6.1.-). Catalysed by ADP-ribose diphosphatase: KKI46_05400.
  Prenol => Dimethylallyl phosphate. Prenol + ATP <=> Dimethylallyl phosphate + ADP (R12897, EC 2.7.1.-). Catalysed by hydroxyethylthiazole kinase: thiM (KKI46_03045).

The pathway described above: Riboflavin metabolism - Exiguobacterium acetylicum
KEGG pathway eace00740
Class: Metabolism > Metabolism of cofactors and vitamins

## Modules complete in this genome
  Riboflavin biosynthesis, plants and bacteria, GTP => riboflavin/FMN/FAD (M00125)
